Menaquinone biosynthesis in Pontibacter diazotrophicus

Class: Quinol/quinone metabolism. Proteins placed by automatic annotation (unreviewed entries).

Sub-pathway: menaquinol from 1,4-dihydroxy-2-naphthoate
Step 1 of 2: 1,4-dihydroxy-2-naphthoate polyprenyltransferase (EC 2.5.1.74). Genes: menA (DXT99_06850, A0A3D8LEX8)
  an all-trans-polyprenyl diphosphate + 1,4-dihydroxy-2-naphthoate + H(+) = a 2-demethylmenaquinol + CO2 + diphosphate [RHEA:26478]
Step 2 of 2: demethylmenaquinone methyltransferase (EC 2.1.1.163). Genes: menG (DXT99_19675, A0A3D8L8V1)
  a 2-demethylmenaquinol + S-adenosyl-L-methionine = a menaquinol + S-adenosyl-L-homocysteine + H(+) [RHEA:42640]

Not placed at a step:
Member: 2-succinyl-5-enolpyruvyl-6-hydroxy-3-cyclohexene-1-carboxylic-acid synthase (EC 2.2.1.9). Genes: menD (DXT99_03990, A0A3D8LFZ6)
  isochorismate + 2-oxoglutarate + H(+) = 5-enolpyruvoyl-6-hydroxy-2-succinyl-cyclohex-3-ene-1-carboxylate + CO2 [RHEA:25593]
Member: 1,4-dihydroxy-2-naphthoyl-CoA synthase (EC 4.1.3.36). Genes: menB (DXT99_08820, A0A3D8LDN8)
  2-succinylbenzoyl-CoA + H(+) = 1,4-dihydroxy-2-naphthoyl-CoA + H2O [RHEA:26562]
